Peptidoglycan recycling in Deinococcus budaensis

Class: Cell wall biogenesis. Proteins placed by automatic annotation (unreviewed entries).

Member: anhydro-N-acetylmuramic acid kinase (EC 2.7.1.170). Genes: anmK (HNQ09_001336, A0A7W8LPL5)
  1,6-anhydro-N-acetyl-beta-muramate + ATP + H2O = N-acetyl-D-muramate 6-phosphate + ADP + H(+) [RHEA:24952]
